Organism: Desulfofarcimen acetoxidans DSM 771. Proteins placed by automatic annotation (unreviewed entries).

Sub-pathway: 2-oxobutanoate from pyruvate
Step 1 of 3: (R)-citramalate synthase (EC 2.3.3.21). Genes: Dtox_0598 (C8W663)
  pyruvate + acetyl-CoA + H2O = (3R)-citramalate + CoA + H(+) [RHEA:19045]

Sub-pathway: L-isoleucine from 2-oxobutanoate
Step 1 of 4: acetolactate synthase (EC 2.2.1.6). Genes: Dtox_3745 (C8VWT9), Dtox_0590 (C8W655), Dtox_0591 (C8W656), Dtox_0594 (C8W659)
  2 pyruvate + H(+) = (2S)-2-acetolactate + CO2 [RHEA:25249]
Step 2 of 4: ketol-acid reductoisomerase (NADP(+)) (EC 1.1.1.86); ketol-acid reductoisomerase [NAD(P)(+)] (EC 1.1.1.383). Genes: ilvC (Dtox_0593, C8W658)
  (2R)-2,3-dihydroxy-3-methylbutanoate + NADP(+) = (2S)-2-acetolactate + NADPH + H(+) [RHEA:22068]
  (2R,3R)-2,3-dihydroxy-3-methylpentanoate + NADP(+) = (S)-2-ethyl-2-hydroxy-3-oxobutanoate + NADPH + H(+) [RHEA:13493]
Step 3 of 4: dihydroxy-acid dehydratase (EC 4.2.1.9). Genes: ilvD (Dtox_0589, C8W654)
  (2R)-2,3-dihydroxy-3-methylbutanoate = 3-methyl-2-oxobutanoate + H2O [RHEA:24809]
  (2R,3R)-2,3-dihydroxy-3-methylpentanoate = (S)-3-methyl-2-oxopentanoate + H2O [RHEA:27694]
Step 4 of 4: branched-chain-amino-acid transaminase (EC 2.6.1.42). Genes: ilvE (Dtox_0588, C8W653)
  L-isoleucine + 2-oxoglutarate = (S)-3-methyl-2-oxopentanoate + L-glutamate [RHEA:24801]
  L-valine + 2-oxoglutarate = 3-methyl-2-oxobutanoate + L-glutamate [RHEA:24813]
  L-leucine + 2-oxoglutarate = 4-methyl-2-oxopentanoate + L-glutamate [RHEA:18321]

Pathway: L-isoleucine biosynthesis (amino-acid biosynthesis) in Desulfofarcimen acetoxidans DSM 771.
